Pathway: C5-Branched dibasic acid metabolism - Deinococcus soli (ex Cha et al. 2016)
KEGG pathway dch00660
Organism: Deinococcus soli (ex Cha et al. 2016) (Prokaryotes > Bacteria > Deinococcota > Deinococcus)
Projected from a reference pathway through KEGG orthologs, so not all of it need apply to this organism.
Only part of this genome's gene assignments is listed here.
Class: Metabolism > Carbohydrate metabolism

[Isoleucine biosynthesis, pyruvate => 2-oxobutanoate (module M00535, partly present)]
1. Pyruvate => (R)-2-Methylmalate. Reaction R07399.
2. (R)-2-Methylmalate <=> 2-Methylmaleate. (R)-2-Methylmalate <=> 2-Methylmaleate + H2O (R03896, EC 4.2.1.35). Catalysed by 3-isopropylmalate/(R)-2-methylmalate dehydratase large subunit: SY84_03220; 3-isopropylmalate/(R)-2-methylmalate dehydratase small subunit: SY84_03200.
3. 2-Methylmaleate <=> D-erythro-3-Methylmalate. 2-Methylmaleate + H2O <=> D-erythro-3-Methylmalate (R03898, EC 4.2.1.35). Catalysed by 3-isopropylmalate/(R)-2-methylmalate dehydratase large subunit: SY84_03220; 3-isopropylmalate/(R)-2-methylmalate dehydratase small subunit: SY84_03200.
4. D-erythro-3-Methylmalate <=> 2-Oxobutanoate. 2-Oxobutanoate + CO2 + NADH + H+ <=> D-erythro-3-Methylmalate + NAD+ (R00994, EC 1.1.1.85). Catalysed by 3-isopropylmalate dehydrogenase: SY84_03195.

[Further reactions]
  Pyruvate => (S)-2-Acetolactate. (S)-2-Acetolactate + CO2 <=> 2 Pyruvate (R00226, EC 2.2.1.6). Catalysed by acetolactate synthase I/II/III large subunit: SY84_01285; acetolactate synthase I/III small subunit: SY84_01280.
  Itaconate <=> Itaconyl-CoA. ATP + Itaconate + CoA <=> ADP + Orthophosphate + Itaconyl-CoA (R02404, EC 6.2.1.5). Catalysed by succinyl-CoA synthetase alpha subunit: SY84_01020; succinyl-CoA synthetase beta subunit: sucC (SY84_01025).
